Lipoprotein biosynthesis (diacylglyceryl transfer) in Treponema pedis str. T A4

Class: Protein modification. Proteins placed by automatic annotation (unreviewed entries).

Member: phosphatidylglycerol--prolipoprotein diacylglyceryl transferase (EC 2.5.1.145). Genes: lgt (TPE_0148, S6A7T4)
  L-cysteinyl-[prolipoprotein] + a 1,2-diacyl-sn-glycero-3-phospho-(1'-sn-glycerol) = an S-1,2-diacyl-sn-glyceryl-L-cysteinyl-[prolipoprotein] + sn-glycerol 1-phosphate + H(+) [RHEA:56712]
